Pathway: Taurine and hypotaurine metabolism - Corynebacterium guangdongense
KEGG pathway cgf00430
Organism: Corynebacterium guangdongense (Prokaryotes > Bacteria > Actinomycetota > Corynebacterium)
Genes are placed on KEGG's reference pathway by orthology. The organism may not use every step.
Class: Metabolism > Metabolism of other amino acids

Phosphate acetyltransferase-acetate kinase pathway, acetyl-CoA => acetate (module M00579, complete in this genome)
Step 1: Acetyl-CoA <=> Acetyl phosphate. Acetyl-CoA + Orthophosphate <=> CoA + Acetyl phosphate (R00230, EC 2.3.1.8). Catalysed by phosphate acetyltransferase: pta (CGUA_11850).
Step 2: Acetyl phosphate <=> Acetate. ATP + Acetate <=> ADP + Acetyl phosphate (R00315, EC 2.7.2.1). Catalysed by acetate kinase: ackA (CGUA_11845).

Further reactions
  Taurine => 5-L-Glutamyl-taurine. (5-L-Glutamyl)-peptide + Taurine <=> Peptide + 5-L-Glutamyl-taurine (R01687, EC 2.3.2.2). Catalysed by gamma-glutamyltranspeptidase / glutathione hydrolase: capD (CGUA_04680).
  L-Alanine <=> Pyruvate. L-Alanine + NAD+ + H2O <=> Pyruvate + Ammonia + NADH + H+ (R00396, EC 1.4.1.1). Catalysed by alanine dehydrogenase: ald (CGUA_05980).

Modules complete in this genome
  Phosphate acetyltransferase-acetate kinase pathway, acetyl-CoA => acetate (M00579)
